Alanine, aspartate and glutamate metabolism in Scandinavium goeteborgense
Subsystem of 1851514.13 (emmamglass/ProbioticsAndWomensHealth), a genome-scale metabolic model of Scandinavium goeteborgense. It holds 25 reactions and 38 genes.
The model file names no subsystems; reactions are grouped by the subsystem or pathway that their identifiers have in BiGG, VMH, KEGG or MetaCyc, so a group may be only a fragment of its pathway.
Identifiers like sgoe:A8O29_014570 are KEGG genes, often of other species, which seem to stand in for this genome's matching genes.

reaction | equation | compartment | EC | gene rule | PMID
rxn33563_c: (S)-1-Pyrroline-5-Carboxylate:Nadp+ Oxidoreductase | 1-Pyrroline-5-carboxylate + 2 H2O + NADP <=> NADPH + L-Glutamate + H+ | cytosol | 1.5.1.12 | sgoe:A8O29_014570 | -
rxn32901_c: 1-Pyrroline-5-Carboxylate Dehydrogenase | 2 H2O + NAD + 1-Pyrroline-5-carboxylate <=> NADH + L-Glutamate + H+ | cytosol | 1.5.1.12 | sgoe:A8O29_014570 | -
rxn38029_c: ALT | 2-Oxoglutarate + L-Alanine <=> Pyruvate + L-Glutamate | cytosol | 2.6.1.2 | lhk:LHK_02491 or nei:BG910_00260 or sgoe:A8O29_007060 | -
rxn32557_c: Alanine--Glyoxylate Aminotransferase | L-Alanine + Glyoxalate <=> Pyruvate + Glycine | cytosol | 2.6.1.44 | ade:Adeh_2994 | -
rxn27889_c: GOGAT | NADP + 2 L-Glutamate <=> NADPH + 2-Oxoglutarate + L-Glutamine + H+ | cytosol | 1.4.1.13 | sgoe:A8O29_003045 or sgoe:A8O29_003050 | -
rxn27887_c: Glutamate Dehydrogenase 2 | H2O + NADP + L-Glutamate <=> NADPH + NH3 + 2-Oxoglutarate + H+ | cytosol | 1.4.1.3, 1.4.1.4 | sgoe:A8O29_003045 or sacz:AOT14_29160 or sgoe:A8O29_011485 or sgoe:A8O29_013710 or sgoe:A8O29_003050 | -
rxn31885_c: 2-Oxoglutaramate amidohydrolase | 2-Oxoglutaramate + H2O <=> NH3 + 2-Oxoglutarate | cytosol | 3.5.1.-, 3.5.1.111, 3.5.1.3 | hgn:E6W36_08880 or sgoe:A8O29_018400 or cthm:CFE_0449 or gtk:GT3570_04580 | -
rxn19827_c: L-Glutamate:NAD+ oxidoreductase (deaminating) | H2O + NAD + L-Glutamate <=> NADH + NH3 + 2-Oxoglutarate + H+ | cytosol | 1.4.1.2, 1.4.1.3, 1.4.1.4 | sgoe:A8O29_011485 | -
rxn27867_c: Gaba Transaminase | 2-Oxoglutarate + GABA <=> L-Glutamate + 4-Oxobutanoate | cytosol | 2.6.1.19 | sgoe:A8O29_001950 | -
rxn19836_c: Glutamate-Ammonia Ligase | ATP + NH3 + L-Glutamate => ADP + Phosphate + L-Glutamine + H+ | cytosol | 6.3.1.2 | sgoe:A8O29_022270 | -
rxn30680_c: GLUN | H2O + L-Glutamine => NH3 + L-Glutamate | cytosol | 3.5.1.2, 3.5.1.38, 6.3.5.4 | haxi:HAALTHF_04080n or hht:F506_08165 or sgoe:A8O29_019400 or sgoe:A8O29_019405 or sgoe:A8O29_011435 | -
rxn32371_c: Glucosamine--Fructose-6-Phosphate Aminotransferase (Isomerizing) | L-Glutamine + D-fructose-6-phosphate <=> L-Glutamate + D-Glucosamine phosphate | cytosol | 2.6.1.16 | red:roselon_00100 or lfu:HR49_19875 or sgoe:A8O29_022485 | -
rxn30355_c: 2-oxoglutarate-glutamate aminotransferase | 2-Oxoglutarate + L-Aspartate <=> L-Glutamate + Oxaloacetate | cytosol | 2.6.1.1 | sgoe:A8O29_014905 | -
rxn24177_c: 2-Oxosuccinamate amidohydrolase | 2-Oxosuccinamate + H2O <=> NH3 + Oxaloacetate | cytosol | 3.5.1.-, 3.5.1.3 | hgn:E6W36_08880 or sgoe:A8O29_018400 or cthm:CFE_0449 or gtk:GT3570_04580 | -
rxn38046_c: AS | H2O + ATP + L-Aspartate + L-Glutamine => PPi + AMP + L-Glutamate + 2 H+ + L-Asparagine | cytosol | 6.3.5.4 | sgoe:A8O29_016215 | -
rxn30618_c: ASNN | L-Asparagine + H2O => NH3 + L-Aspartate | cytosol | 3.5.1.1, 3.5.1.38 | ftm:FTM_1406 or oan:Oant_0630 or sgoe:A8O29_013740 or hht:F506_08165 | -
rxn00340_c: L-Aspartate:ammonia ligase (AMP-forming) | ATP + NH3 + L-Aspartate => PPi + AMP + 2 H+ + L-Asparagine | cytosol | 6.3.1.1, 6.3.5.4 | sgoe:A8O29_022410 | -
rxn00279_c: L-Aspartate 4-Carboxy-Lyase (L-Alanine-Forming) | L-Aspartate + H+ => CO2 + L-Alanine | cytosol | 4.1.1.12 | sgoe:A8O29_009805 | -
rxn27717_c: ARGSS | Citrulline + ATP + L-Aspartate => L-Argininosuccinate + PPi + AMP + 2 H+ | cytosol | 6.3.4.5 | sgoe:A8O29_003260 | -
rxn27716_c: 2-(Nomega-L-arginino)succinate arginine-lyase (fumarate-forming) | L-Argininosuccinate <=> L-Arginine + Fumarate | cytosol | 4.3.2.1 | sgoe:A8O29_021965 | -
rxn00347_c: L-Aspartate ammonia-lyase | L-Aspartate <=> NH3 + Fumarate | cytosol | 3.5.1.38, 4.3.1.1 | sgoe:A8O29_020700 | -
rxn00348_c: Aspartate Racemase | L-Aspartate <=> D-Aspartate | cytosol | 5.1.1.13 | kgy:EHF36_12245 | -
rxn32053_c: L-ASPARTATE-OXIDASE-RXN | H2O + O2 + L-Aspartate => NH3 + H2O2 + Oxaloacetate | cytosol | 1.4.3.16, 1.4.3.2 | sgoe:A8O29_005970 | -
rxn32195_c: Succinate-Semialdehyde Dehydrogenase (Nad(P)+) | 4-Oxobutanoate + H2O + NADP <=> NADPH + Succinate + 2 H+ | cytosol | 1.2.1.16, 1.2.1.79 | sgoe:A8O29_002950 or sgoe:A8O29_011430 | -
rxn31894_c: Succinate-semialdehyde dehydrogenase | H2O + NAD + 4-Oxobutanoate <=> NADH + Succinate + 2 H+ | cytosol | 1.2.1.16, 1.2.1.24 | sgoe:A8O29_002950 or sgoe:A8O29_011430 | -

Genes: sgoe:A8O29_014570, ftm:FTM_1406, oan:Oant_0630, sgoe:A8O29_013740, hht:F506_08165, lhk:LHK_02491, nei:BG910_00260, sgoe:A8O29_007060, ade:Adeh_2994, sgoe:A8O29_022410, sgoe:A8O29_003045, sgoe:A8O29_003050, sacz:AOT14_29160, sgoe:A8O29_011485, sgoe:A8O29_013710, haxi:HAALTHF_04080n, sgoe:A8O29_019400, sgoe:A8O29_019405, sgoe:A8O29_011435, sgoe:A8O29_022270, red:roselon_00100, lfu:HR49_19875, sgoe:A8O29_022485, sgoe:A8O29_009805, sgoe:A8O29_002950, sgoe:A8O29_011430, hgn:E6W36_08880, sgoe:A8O29_018400, cthm:CFE_0449, gtk:GT3570_04580, sgoe:A8O29_001950, sgoe:A8O29_003260, sgoe:A8O29_020700, sgoe:A8O29_016215, kgy:EHF36_12245, sgoe:A8O29_014905, sgoe:A8O29_005970, sgoe:A8O29_021965